Betaine biosynthesis via choline pathway in Pseudorhodobacter antarcticus

Class: Amine and polyamine biosynthesis. Proteins placed by automatic annotation (unreviewed entries).

Sub-pathway: betaine aldehyde from choline (cytochrome c reductase route)
Step 1 of 1: choline dehydrogenase (EC 1.1.99.1). Genes: SAMN05216227_101931 (A0A1H8I6U2)
  choline + A = betaine aldehyde + AH2 [RHEA:17433]

Not placed at a step:
Other members. Genes: betI (SAMN05216227_101933, A0A1H8I7D2)
